A KEGG organism pathway
Organism: Mannheimia haemolytica USDA-ARS-USMARC-183 (Prokaryotes > Bacteria > other Gammaproteobacteria > Mannheimia)
Derived from the reference map by orthology, which does not show that the pathway is active here.

## Reactions
2-Oxo-3-hydroxy-4-phosphobutanoate <=> O-Phospho-4-hydroxy-L-threonine. O-Phospho-4-hydroxy-L-threonine + 2-Oxoglutarate <=> 2-Oxo-3-hydroxy-4-phosphobutanoate + L-Glutamate (R05085, EC 2.6.1.52). Catalysed by phosphoserine aminotransferase: D650_15840.
Pyridoxine phosphate => Pyridoxal phosphate. Pyridoxine phosphate + Oxygen <=> Hydrogen peroxide + Pyridoxal phosphate (R00278, EC 1.4.3.5). Catalysed by pyridoxamine 5'-phosphate oxidase: pdxH (D650_10).
D-Ribose 5-phosphate + D-Glyceraldehyde 3-phosphate + L-Glutamine => Pyridoxal phosphate. D-Ribose 5-phosphate + D-Glyceraldehyde 3-phosphate + L-Glutamine <=> Pyridoxal phosphate + L-Glutamate + 3 H2O + Orthophosphate (R10089, EC 4.3.3.6). Catalysed by pyridoxal 5'-phosphate synthase pdxS subunit: D650_2860; pyridoxal 5'-phosphate synthase pdxT subunit: D650_2850.
O-Phospho-4-hydroxy-L-threonine => 4-Hydroxy-L-threonine. O-Phospho-4-hydroxy-L-threonine + H2O <=> 4-Hydroxy-L-threonine + Orthophosphate (R05086, EC 4.2.3.1). Catalysed by threonine synthase: D650_24360.
Pyridoxal => Pyridoxal phosphate. ATP + Pyridoxal <=> ADP + Pyridoxal phosphate (R00174, EC 2.7.1.35). Catalysed by pyridoxine kinase: D650_1890.
Pyridoxal phosphate => Pyridoxal. Pyridoxal phosphate + H2O <=> Pyridoxal + Orthophosphate (R00173, EC 3.1.3.74). Catalysed by pyridoxal phosphatase: D650_13280; sugar-phosphatase / pyridoxal phosphatase: D650_19190.
Pyridoxine <=> Pyridoxal. Pyridoxine + Oxygen <=> Pyridoxal + Hydrogen peroxide (R01711, EC 1.4.3.5). Catalysed by pyridoxamine 5'-phosphate oxidase: pdxH.
Pyridoxine => Pyridoxine phosphate. ATP + Pyridoxine <=> ADP + Pyridoxine phosphate (R01909, EC 2.7.1.35). Catalysed by pyridoxine kinase: D650_1890.
Pyridoxine phosphate => Pyridoxine. Pyridoxine + Orthophosphate <=> Pyridoxine phosphate + H2O (R01911, EC 3.1.3.74). Catalysed by sugar-phosphatase / pyridoxal phosphatase: D650_19190.
Pyridoxamine phosphate => Pyridoxal phosphate. Pyridoxamine phosphate + H2O + Oxygen <=> Pyridoxal phosphate + Ammonia + Hydrogen peroxide (R00277, EC 1.4.3.5). Catalysed by pyridoxamine 5'-phosphate oxidase: pdxH.
Pyridoxamine <=> Pyridoxal. Pyridoxamine + H2O + Oxygen <=> Pyridoxal + Ammonia + Hydrogen peroxide (R01710, EC 1.4.3.5). Catalysed by pyridoxamine 5'-phosphate oxidase: pdxH.
Pyridoxamine => Pyridoxamine phosphate. ATP + Pyridoxamine <=> ADP + Pyridoxamine phosphate (R02493, EC 2.7.1.35). Catalysed by pyridoxine kinase: D650_1890.

## Compounds on the reference map, across all species
Pyridoxal phosphate; L-Glutamine; D-Ribose 5-phosphate; D-Glyceraldehyde 3-phosphate; Succinate semialdehyde; Pyridoxal; Glycolaldehyde; D-Erythrose 4-phosphate; Pyridoxine; Pyridoxamine; Pyridoxine phosphate; Pyridoxamine phosphate; 4-Pyridoxate; 4-Pyridoxolactone; 2-(Acetamidomethylene)succinate; 3-Hydroxy-2-methylpyridine-5-carboxylate; 4-Phospho-D-erythronate; 2-(Hydroxymethyl)-4-oxobutanoate; 3-Hydroxy-2-methylpyridine-4,5-dicarboxylate; 2-(Hydroxymethyl)-3-(acetamidomethylene)succinate; 3-Hydroxy-4-hydroxymethyl-2-methylpyridine-5-carboxylate; 2-Methyl-3-hydroxy-5-formylpyridine-4-carboxylate; Isopyridoxal; 5-Pyridoxolactone; 2-Oxo-3-hydroxy-4-phosphobutanoate; O-Phospho-4-hydroxy-L-threonine; 4-Hydroxy-L-threonine; 2-Amino-3-oxo-4-phosphonooxybutyrate; 3-Amino-2-oxopropyl phosphate

This pathway is Vitamin B6 metabolism - Mannheimia haemolytica USDA-ARS-USMARC-183.
KEGG pathway mhq00750
Class: Metabolism > Metabolism of cofactors and vitamins

## Modules complete in this genome
Pyridoxal phosphate biosynthesis, R5P + glyceraldehyde-3P + glutamine => pyridoxal-P (M00916)

## Related pathways
Glycolysis / Gluconeogenesis; Pentose phosphate pathway; Glyoxylate and dicarboxylate metabolism; Butanoate metabolism; Thiamine metabolism
